Organism: Physcomitrium patens
Source: MapMan bin assignment (PLAZA 5.0)

Genes assigned to this bin (2):
- LOC112294515 (glycine-rich RNA-binding protein RZ1C)
- LOC112289598 (glycine-rich RNA-binding protein RZ1A)

MapMan bin: RNA processing > RNA chaperone activities > RNA chaperone (RZ1)
Identifier: 16.7.2
Parent bin: RNA processing > RNA chaperone activities
